A KEGG organism pathway
Organism: Leishmania major (Eukaryotes > Protists > Euglenozoa > Kinetoplasts)
Derived from the reference map by orthology, which does not show that the pathway is active here.

Reactions:
3-Oxoacyl-CoA <=> (3S)-3-Hydroxyacyl-CoA. (3S)-3-Hydroxyacyl-CoA + NAD+ <=> 3-Oxoacyl-CoA + NADH + H+ (R01778, EC 1.1.1.35). Catalysed by 3-hydroxyacyl-CoA dehydrogenase: LMJF_36_1140.
(3S)-3-Hydroxyacyl-CoA <=> trans-2,3-Dehydroacyl-CoA. (3S)-3-Hydroxyacyl-CoA <=> trans-2,3-Dehydroacyl-CoA + H2O (R02685, EC 4.2.1.17). Catalysed by enoyl-CoA hydratase: LMJF_29_2310.
3-Oxohexanoyl-CoA <=> (S)-Hydroxyhexanoyl-CoA. (S)-Hydroxyhexanoyl-CoA + NAD+ <=> 3-Oxohexanoyl-CoA + NADH + H+ (R04748, EC 1.1.1.35). Catalysed by 3-hydroxyacyl-CoA dehydrogenase: LMJF_36_1140.
(S)-Hydroxyhexanoyl-CoA <=> trans-Hex-2-enoyl-CoA. (S)-Hydroxyhexanoyl-CoA <=> trans-Hex-2-enoyl-CoA + H2O (R04749, EC 4.2.1.17). Catalysed by enoyl-CoA hydratase: LMJF_29_2310.
3-Oxooctanoyl-CoA <=> (S)-3-Hydroxyoctanoyl-CoA. (S)-3-Hydroxyoctanoyl-CoA + NAD+ <=> 3-Oxooctanoyl-CoA + NADH + H+ (R04745, EC 1.1.1.35). Catalysed by 3-hydroxyacyl-CoA dehydrogenase: LMJF_36_1140.
(S)-3-Hydroxyoctanoyl-CoA <=> trans-Oct-2-enoyl-CoA. (S)-3-Hydroxyoctanoyl-CoA <=> trans-Oct-2-enoyl-CoA + H2O (R04746, EC 4.2.1.17). Catalysed by enoyl-CoA hydratase: LMJF_29_2310.
3-Oxodecanoyl-CoA <=> (S)-Hydroxydecanoyl-CoA. (S)-Hydroxydecanoyl-CoA + NAD+ <=> 3-Oxodecanoyl-CoA + NADH + H+ (R04743, EC 1.1.1.35). Catalysed by 3-hydroxyacyl-CoA dehydrogenase: LMJF_36_1140.
(S)-Hydroxydecanoyl-CoA <=> trans-Dec-2-enoyl-CoA. (S)-Hydroxydecanoyl-CoA <=> trans-Dec-2-enoyl-CoA + H2O (R04744, EC 4.2.1.17). Catalysed by enoyl-CoA hydratase: LMJF_29_2310.
3-Oxododecanoyl-CoA <=> (S)-3-Hydroxydodecanoyl-CoA. (S)-3-Hydroxydodecanoyl-CoA + NAD+ <=> 3-Oxododecanoyl-CoA + NADH + H+ (R04741, EC 1.1.1.35). Catalysed by 3-hydroxyacyl-CoA dehydrogenase: LMJF_36_1140.
(S)-3-Hydroxydodecanoyl-CoA <=> 2-trans-Dodecenoyl-CoA. (S)-3-Hydroxydodecanoyl-CoA <=> 2-trans-Dodecenoyl-CoA + H2O (R04170, EC 4.2.1.17). Catalysed by enoyl-CoA hydratase: LMJF_29_2310.
3-Oxotetradecanoyl-CoA <=> (S)-3-Hydroxytetradecanoyl-CoA. (S)-3-Hydroxytetradecanoyl-CoA + NAD+ <=> 3-Oxotetradecanoyl-CoA + NADH (R04739, EC 1.1.1.35). Catalysed by 3-hydroxyacyl-CoA dehydrogenase: LMJF_36_1140.
(S)-3-Hydroxytetradecanoyl-CoA <=> trans-Tetradec-2-enoyl-CoA. (S)-3-Hydroxytetradecanoyl-CoA <=> trans-Tetradec-2-enoyl-CoA + H2O (R04740, EC 4.2.1.17). Catalysed by enoyl-CoA hydratase: LMJF_29_2310.
3-Oxopalmitoyl-CoA <=> (S)-3-Hydroxyhexadecanoyl-CoA. (S)-3-Hydroxyhexadecanoyl-CoA + NAD+ <=> 3-Oxopalmitoyl-CoA + NADH + H+ (R04737, EC 1.1.1.35). Catalysed by 3-hydroxyacyl-CoA dehydrogenase: LMJF_36_1140.
(S)-3-Hydroxyhexadecanoyl-CoA <=> trans-Hexadec-2-enoyl-CoA. (S)-3-Hydroxyhexadecanoyl-CoA <=> trans-Hexadec-2-enoyl-CoA + H2O (R04738, EC 4.2.1.17). Catalysed by enoyl-CoA hydratase: LMJF_29_2310.
Malonyl-CoA + Very-long-chain acyl-CoA => Very-long-chain 3-oxoacyl-CoA. Very-long-chain acyl-CoA + Malonyl-CoA <=> Very-long-chain 3-oxoacyl-CoA + CO2 + CoA (R10825, EC 2.3.1.199). Catalysed by elongation of very long chain fatty acids protein 6: ELO1.1 (LMJF_14_0640), ELO1.3 (LMJF_14_0660); elongation of very long chain fatty acids protein 4: LMJF_32_1160.
Very-long-chain 3-oxoacyl-CoA => Very-long-chain (3R)-3-hydroxyacyl-CoA. Very-long-chain (3R)-3-hydroxyacyl-CoA + NADP+ <=> Very-long-chain 3-oxoacyl-CoA + NADPH + H+ (R10826, EC 1.1.1.330). Catalysed by 17beta-estradiol 17-dehydrogenase / very-long-chain 3-oxoacyl-CoA reductase: LMJF_34_0010.
Very-long-chain (3R)-3-hydroxyacyl-CoA => Very-long-chain trans-2,3-dehydroacyl-CoA. Very-long-chain (3R)-3-hydroxyacyl-CoA <=> Very-long-chain trans-2,3-dehydroacyl-CoA + H2O (R10827, EC 4.2.1.134). Catalysed by very-long-chain (3R)-3-hydroxyacyl-CoA dehydratase: LMJF_05_0280.
Very-long-chain trans-2,3-dehydroacyl-CoA => Long-chain acyl-CoA. Very-long-chain acyl-CoA + NADP+ <=> Very-long-chain trans-2,3-dehydroacyl-CoA + NADPH + H+ (R10828, EC 1.3.1.93). Catalysed by very-long-chain enoyl-CoA reductase: EnCR (LMJF_25_1770).

Compounds on the reference map, across all species:
Acetyl-CoA; Acyl-CoA; Malonyl-CoA; Butanoyl-CoA; Palmitoyl-CoA; Fatty acid; Hexadecanoic acid; 3-Oxoacyl-CoA; 2,3-Dehydroacyl-CoA; Long-chain fatty acid; (3S)-3-Hydroxyacyl-CoA; trans-2,3-Dehydroacyl-CoA; Lauroyl-CoA; Octanoyl-CoA; Tetradecanoyl-CoA; Long-chain acyl-CoA; 2-trans-Dodecenoyl-CoA; (S)-3-Hydroxyhexadecanoyl-CoA; 3-Oxopalmitoyl-CoA; (S)-3-Hydroxytetradecanoyl-CoA; 3-Oxotetradecanoyl-CoA; (S)-3-Hydroxydodecanoyl-CoA; 3-Oxododecanoyl-CoA; (S)-Hydroxydecanoyl-CoA; 3-Oxodecanoyl-CoA; (S)-3-Hydroxyoctanoyl-CoA; 3-Oxooctanoyl-CoA; (S)-Hydroxyhexanoyl-CoA; 3-Oxohexanoyl-CoA; Hexanoyl-CoA; trans-Hex-2-enoyl-CoA; trans-Hexadec-2-enoyl-CoA; trans-Tetradec-2-enoyl-CoA; Decanoyl-CoA; trans-Dec-2-enoyl-CoA; trans-Oct-2-enoyl-CoA; Very-long-chain acyl-CoA; Very-long-chain 3-oxoacyl-CoA; Very-long-chain (3R)-3-hydroxyacyl-CoA; Very-long-chain trans-2,3-dehydroacyl-CoA

This pathway is Fatty acid elongation - Leishmania major.
KEGG pathway lma00062
Class: Metabolism > Lipid metabolism

Modules complete in this genome:
Fatty acid elongation in endoplasmic reticulum (M00415)

Related pathways:
Fatty acid degradation
